Pathway: Porphyrin metabolism - Methylobacterium oryzae
KEGG pathway mor00860
Organism: Methylobacterium oryzae (Prokaryotes > Bacteria > Alphaproteobacteria > Methylobacterium)
Projected from a reference pathway through KEGG orthologs, so not all of it need apply to this organism.
Class: Metabolism > Metabolism of cofactors and vitamins

Porphyrins are a group of chemical compounds with the backbone ring structure consisting of four linked pyrrole units. Metal complexes of porphyrins, as well as those of corrinoids with the one-carbon shorter ring structure, play important biological roles. They include iron-containing heme, magnesium-containing chlorophyll, nickel-containing coenzyme F430 and cobalt-containing cobamide (such as vitamin B12 coenzyme) as shown in this map.

Cobalamin biosynthesis, aerobic, uroporphyrinogen III => precorrin 2 => cobyrinate a,c-diamide (module M00925, partly present):
1) Uroporphyrinogen III => Precorrin 2. 2 S-Adenosyl-L-methionine + Uroporphyrinogen III <=> 2 S-Adenosyl-L-homocysteine + Precorrin 2 (R03194, EC 2.1.1.107). Catalysed by uroporphyrin-III C-methyltransferase / precorrin-2 dehydrogenase / sirohydrochlorin ferrochelatase: MOC_2718.
2) Precorrin 2 => Precorrin 3A. S-Adenosyl-L-methionine + Precorrin 2 <=> S-Adenosyl-L-homocysteine + Precorrin 3A + H+ (R03948, EC 2.1.1.130). Catalysed by precorrin-2/cobalt-factor-2 C20-methyltransferase: cobI (MOC_3498).
3) Precorrin 3A => Precorrin 3B. Precorrin 3A + Oxygen + NADH + H+ <=> Precorrin 3B + NAD+ + H2O (R05217, EC 1.14.13.83). Catalysed by precorrin-3B synthase: MOC_3496.
4) Precorrin 3B => Precorrin 4. S-Adenosyl-L-methionine + Precorrin 3B <=> S-Adenosyl-L-homocysteine + Precorrin 4 (R05180, EC 2.1.1.131). Catalysed by precorrin-3B C17-methyltransferase / cobalt-factor III methyltransferase: MOC_3499.
5) Precorrin 4 => Precorrin 5. S-Adenosyl-L-methionine + Precorrin 4 <=> S-Adenosyl-L-homocysteine + Precorrin 5 (R05181, EC 2.1.1.133). Catalysed by precorrin-4/cobalt-precorrin-4 C11-methyltransferase: cobM (MOC_3503).
6) Precorrin 5 => Precorrin 6X. Precorrin 6X + Acetate + S-Adenosyl-L-homocysteine <=> Precorrin 5 + S-Adenosyl-L-methionine + H2O (R05219, EC 2.1.1.152). Catalysed by precorrin-6A synthase: cobF (MOC_1916).
7) Precorrin 6X => Precorrin 6Y. Precorrin 6Y + NADP+ <=> Precorrin 6X + NADPH + H+ (R05150, EC 1.3.1.54). Catalysed by precorrin-6A/cobalt-precorrin-6A reductase: MOC_3500.
8) Precorrin 6Y => Precorrin 8X. 2 S-Adenosyl-L-methionine + Precorrin 6Y <=> 2 S-Adenosyl-L-homocysteine + Precorrin 8X + CO2 (R05149, EC 2.1.1.132). Catalysed by precorrin-6B C5,15-methyltransferase / cobalt-precorrin-6B C5,C15-methyltransferase: MOC_3501.
9) Precorrin 8X <=> Hydrogenobyrinate (R05177, EC 5.4.99.61). Catalysed by precorrin-8X/cobalt-precorrin-8 methylmutase: MOC_3497.
10) Hydrogenobyrinate => Hydrogenobyrinate a,c diamide. Hydrogenobyrinate + 2 L-Glutamine + 2 ATP + 2 H2O <=> Hydrogenobyrinate a,c diamide + 2 Orthophosphate + 2 L-Glutamate + 2 ADP (R05224, EC 6.3.5.9). Catalysed by cobyrinic acid a,c-diamide synthase: cobB (MOC_3504).
11) Hydrogenobyrinate a,c diamide => Cob(II)yrinate a,c diamide. Hydrogenobyrinate a,c diamide + Cobalt ion + ATP + H2O <=> Cob(II)yrinate a,c diamide + Orthophosphate + ADP + H+ (R05227, EC 6.6.1.2). Catalysed by cobaltochelatase CobN: cobN (MOC_3495); cobaltochelatase CobS: MOC_4223; cobaltochelatase CobT: cobT (MOC_4225).

Cobalamin biosynthesis, anaerobic, uroporphyrinogen III => sirohydrochlorin => cobyrinate a,c-diamide (module M00924, partly present):
1) Uroporphyrinogen III => Precorrin 2. Reaction R03194 (MOC_2718), as in step 1 of module M00925.
2) Precorrin 2 => Sirohydrochlorin. Precorrin 2 + NAD+ <=> Sirohydrochlorin + NADH + H+ (R03947, EC 1.3.1.76). Catalysed by uroporphyrin-III C-methyltransferase / precorrin-2 dehydrogenase / sirohydrochlorin ferrochelatase: MOC_2718.
3) Sirohydrochlorin => Cobalt-sirohydrochlorin. Reaction R05807. No gene is listed for this step.
4) Cobalt-sirohydrochlorin => Cobalt-factor III. Cobalt-sirohydrochlorin + S-Adenosyl-L-methionine <=> Cobalt-factor III + S-Adenosyl-L-homocysteine (R05808, EC 2.1.1.151). Catalysed by precorrin-2/cobalt-factor-2 C20-methyltransferase: cobI.
5) Cobalt-factor III => Cobalt-precorrin 4. S-Adenosyl-L-methionine + Cobalt-factor III + Reduced acceptor <=> S-Adenosyl-L-homocysteine + Cobalt-precorrin 4 + Acceptor (R11580, EC 2.1.1.272). Catalysed by precorrin-3B C17-methyltransferase / cobalt-factor III methyltransferase: MOC_3499.
6) Cobalt-precorrin 4 => Cobalt-precorrin 5A. Cobalt-precorrin 4 + S-Adenosyl-L-methionine <=> Cobalt-precorrin 5A + S-Adenosyl-L-homocysteine (R05810, EC 2.1.1.271). Catalysed by precorrin-4/cobalt-precorrin-4 C11-methyltransferase: cobM.
7) Cobalt-precorrin 5A => Cobalt-precorrin 5B. Cobalt-precorrin 5A + H2O <=> Cobalt-precorrin 5B + Acetaldehyde (R07772, EC 3.7.1.12). Catalysed by cobalt-precorrin 5A hydrolase: MOC_3502.
8) Cobalt-precorrin 5B => Cobalt-precorrin 6. Reaction R07773. No gene is listed for this step.
9) Cobalt-precorrin 6 => Cobalt-dihydro-precorrin 6. Cobalt-precorrin 6 + NADH + H+ <=> Cobalt-dihydro-precorrin 6 + NAD+ (R05812, EC 1.3.1.106). Catalysed by precorrin-6A/cobalt-precorrin-6A reductase: MOC_3500.
10) Cobalt-dihydro-precorrin 6 => Cobalt-precorrin 7. Cobalt-dihydro-precorrin 6 + S-Adenosyl-L-methionine <=> Cobalt-precorrin 7 + S-Adenosyl-L-homocysteine + CO2 (R07774, EC 2.1.1.196). Catalysed by precorrin-6B C5,15-methyltransferase / cobalt-precorrin-6B C5,C15-methyltransferase: MOC_3501.
11) Cobalt-precorrin 7 => Cobalt-precorrin 8. Cobalt-precorrin 7 + S-Adenosyl-L-methionine <=> Cobalt-precorrin 8 + S-Adenosyl-L-homocysteine (R07775, EC 2.1.1.289). Catalysed by precorrin-6B C5,15-methyltransferase / cobalt-precorrin-6B C5,C15-methyltransferase: MOC_3501.
12) Cobalt-precorrin 8 <=> Cobyrinate (R05814, EC 5.4.99.60). Catalysed by precorrin-8X/cobalt-precorrin-8 methylmutase: MOC_3497.
13) Cobyrinate => Cob(II)yrinate a,c diamide. Cobyrinate + 2 L-Glutamine + 2 ATP + 2 H2O <=> Cob(II)yrinate a,c diamide + 2 L-Glutamate + 2 ADP + 2 Orthophosphate (R05815, EC 6.3.5.11). Catalysed by cobyrinic acid a,c-diamide synthase: cobB.

Heme biosynthesis, plants and bacteria, glutamate => heme (module M00121, partly present):
1) L-Glutamate => L-Glutamyl-tRNA(Glu). tRNA(Glu) + L-Glutamate + ATP <=> L-Glutamyl-tRNA(Glu) + Diphosphate + AMP (R05578, EC 6.1.1.17). Catalysed by glutamyl-tRNA synthetase: gltX (MOC_6146), MOC_2413.
2) L-Glutamyl-tRNA(Glu) => (S)-4-Amino-5-oxopentanoate. Reaction R04109. No gene is listed for this step.
3) (S)-4-Amino-5-oxopentanoate => 5-Aminolevulinate. 5-Aminolevulinate <=> (S)-4-Amino-5-oxopentanoate (R02272, EC 5.4.3.8). Catalysed by glutamate-1-semialdehyde 2,1-aminomutase: MOC_0329.
4) 5-Aminolevulinate => Porphobilinogen. 2 5-Aminolevulinate <=> Porphobilinogen + 2 H2O (R00036, EC 4.2.1.24). Catalysed by porphobilinogen synthase: MOC_6215.
5) Porphobilinogen => Hydroxymethylbilane. 4 Porphobilinogen + H2O <=> Hydroxymethylbilane + 4 Ammonia (R00084, EC 2.5.1.61). Catalysed by hydroxymethylbilane synthase: hemC (MOC_3205).
6) Hydroxymethylbilane => Uroporphyrinogen III. Hydroxymethylbilane <=> Uroporphyrinogen III + H2O (R03165, EC 4.2.1.75). Catalysed by uroporphyrinogen-III synthase: MOC_2458.
7) Uroporphyrinogen III => Coproporphyrinogen III. Uroporphyrinogen III <=> Coproporphyrinogen III + 4 CO2 (R03197, EC 4.1.1.37). Catalysed by uroporphyrinogen decarboxylase: hemE (MOC_4948).
8) Coproporphyrinogen III => Protoporphyrinogen IX. Coproporphyrinogen III + Oxygen <=> Protoporphyrinogen IX + 2 CO2 + 2 H2O (R03220, EC 1.3.3.3). Catalysed by coproporphyrinogen III oxidase: MOC_5360.
9) Protoporphyrinogen IX => Protoporphyrin. Protoporphyrinogen IX + 3 Acceptor <=> Protoporphyrin + 3 Reduced acceptor (R12605, EC 1.3.99.-). Catalysed by protoporphyrinogen IX oxidase: MOC_4947.
10) Protoporphyrin => Heme. Protoporphyrin + Fe2+ <=> Heme + 2 H+ (R00310, EC 4.98.1.1). Catalysed by protoporphyrin/coproporphyrin ferrochelatase: hemH (MOC_0913).

Cobalamin biosynthesis, cobyrinate a,c-diamide => cobalamin (module M00122, partly present):
1) Cob(II)yrinate a,c diamide => Adenosyl cobyrinate a,c diamide. 2 ATP + 2 Cob(II)yrinate a,c diamide + [Reduced NADPH---hemoprotein reductase] <=> 2 Triphosphate + 2 Adenosyl cobyrinate a,c diamide + [Oxidized NADPH---hemoprotein reductase] (R12184, EC 2.5.1.17). Catalysed by cob(I)alamin adenosyltransferase: MOC_3328; cob(I)alamin adenosyltransferase: cobO (MOC_1845).
2) Adenosyl cobyrinate a,c diamide => Adenosyl cobyrinate hexaamide. Adenosyl cobyrinate a,c diamide + 4 L-Glutamine + 4 ATP + 4 H2O <=> Adenosyl cobyrinate hexaamide + 4 L-Glutamate + 4 Orthophosphate + 4 ADP (R05225, EC 6.3.5.10). Catalysed by adenosylcobyric acid synthase: cobQ (MOC_1846).
3) Adenosyl cobyrinate hexaamide => Adenosyl cobinamide. ATP + Adenosyl cobyrinate hexaamide + (R)-1-Aminopropan-2-ol <=> ADP + Orthophosphate + Adenosyl cobinamide (R07302, EC 6.3.1.10). Catalysed by cobalamin biosynthesis protein CobC: MOC_1851; adenosylcobinamide-phosphate synthase: cobD (MOC_1850).
4) Adenosyl cobinamide => Adenosyl cobinamide phosphate. Adenosyl cobinamide + ATP <=> Adenosyl cobinamide phosphate + ADP (R05221, EC 2.7.1.156). Catalysed by adenosylcobinamide kinase / adenosylcobinamide-phosphate guanylyltransferase: MOC_1844. Alternatively: Adenosyl cobinamide + GTP <=> Adenosyl cobinamide phosphate + GDP (R06558, EC 2.7.1.156). Catalysed by adenosylcobinamide kinase / adenosylcobinamide-phosphate guanylyltransferase: MOC_1844.
* Alternative to steps 3-4: Adenosyl cobyrinate hexaamide => Adenosyl cobinamide phosphate. Adenosyl cobyrinate hexaamide + D-1-Aminopropan-2-ol O-phosphate + ATP <=> Adenosyl cobinamide phosphate + ADP + Orthophosphate (R06529, EC 6.3.1.10). Catalysed by cobalamin biosynthesis protein CobC: MOC_1851; adenosylcobinamide-phosphate synthase: cobD.
5) Adenosyl cobinamide phosphate => Adenosine-GDP-cobinamide. Adenosyl cobinamide phosphate + GTP <=> Adenosine-GDP-cobinamide + Diphosphate (R05222, EC 2.7.7.62). Catalysed by adenosylcobinamide kinase / adenosylcobinamide-phosphate guanylyltransferase: MOC_1844.
6) New starting compound: Dimethylbenzimidazole => N1-(5-Phospho-alpha-D-ribosyl)-5,6-dimethylbenzimidazole. Nicotinate D-ribonucleotide + Dimethylbenzimidazole <=> Nicotinate + N1-(5-Phospho-alpha-D-ribosyl)-5,6-dimethylbenzimidazole + H+ (R04148, EC 2.4.2.21). Catalysed by nicotinate-nucleotide--dimethylbenzimidazole phosphoribosyltransferase: MOC_2383.
7) N1-(5-Phospho-alpha-D-ribosyl)-5,6-dimethylbenzimidazole => alpha-Ribazole. Reaction R04594. No gene is listed for this step.
8) Adenosine-GDP-cobinamide + alpha-Ribazole => Cobamide coenzyme. Cobamide coenzyme + GMP <=> Adenosine-GDP-cobinamide + alpha-Ribazole (R05223, EC 2.7.8.26). Catalysed by adenosylcobinamide-GDP ribazoletransferase: cobS (MOC_2384).

Further reactions:
* Coproporphyrin III => Fe-coproporphyrin III. Fe-coproporphyrin III + 2 H+ <=> Coproporphyrin III + Fe2+ (R11329, EC 4.99.1.9). Catalysed by protoporphyrin/coproporphyrin ferrochelatase: hemH.
* Glycine => 5-Aminolevulinate. Succinyl-CoA + Glycine <=> 5-Aminolevulinate + CoA + CO2 (R00830, EC 2.3.1.37). Catalysed by 5-aminolevulinate synthase: MOC_2240, MOC_4021.
* Sirohydrochlorin => Siroheme. Siroheme + 2 H+ <=> Fe2+ + Sirohydrochlorin (R02864, EC 4.99.1.4). Catalysed by uroporphyrin-III C-methyltransferase / precorrin-2 dehydrogenase / sirohydrochlorin ferrochelatase: MOC_2718.
* Cob(I)yrinate a,c diamide => Adenosyl cobyrinate a,c diamide. Cob(I)yrinate a,c diamide + ATP <=> Adenosyl cobyrinate a,c diamide + Triphosphate (R05220, EC 2.5.1.17). Catalysed by cob(I)alamin adenosyltransferase: MOC_3328; cob(I)alamin adenosyltransferase: cobO.
* Uroporphyrinogen I => Coproporphyrinogen I. Uroporphyrinogen I <=> Coproporphyrinogen I + 4 CO2 (R04972, EC 4.1.1.37). Catalysed by uroporphyrinogen decarboxylase: hemE.
* Protoporphyrin => Magnesium protoporphyrin. ATP + Protoporphyrin + Magnesium cation + H2O <=> ADP + Orthophosphate + Magnesium protoporphyrin + 2 H+ (R03877, EC 6.6.1.1). Catalysed by magnesium chelatase subunit H: bchH (MOC_2250); magnesium chelatase subunit D: bchD (MOC_2237); magnesium chelatase subunit I: bchI (MOC_2239).
* Magnesium protoporphyrin => Magnesium protoporphyrin monomethyl ester. S-Adenosyl-L-methionine + Magnesium protoporphyrin <=> S-Adenosyl-L-homocysteine + Magnesium protoporphyrin monomethyl ester (R04237, EC 2.1.1.11). Catalysed by magnesium-protoporphyrin O-methyltransferase: bchM (MOC_2248).
* Magnesium protoporphyrin monomethyl ester => 13(1)-Hydroxy-magnesium-protoporphyrin IX 13-monomethyl ester. Magnesium protoporphyrin monomethyl ester + NADPH + H+ + Oxygen <=> 13(1)-Hydroxy-magnesium-protoporphyrin IX 13-monomethyl ester + NADP+ + H2O (R06265, EC 1.14.13.81). Catalysed by magnesium-protoporphyrin IX monomethyl ester (oxidative) cyclase: acsF (MOC_2242).
* 13(1)-Hydroxy-magnesium-protoporphyrin IX 13-monomethyl ester => 13(1)-Oxo-magnesium-protoporphyrin IX 13-monomethyl ester. 13(1)-Hydroxy-magnesium-protoporphyrin IX 13-monomethyl ester + NADPH + H+ + Oxygen <=> 13(1)-Oxo-magnesium-protoporphyrin IX 13-monomethyl ester + NADP+ + 2 H2O (R06266, EC 1.14.13.81). Catalysed by magnesium-protoporphyrin IX monomethyl ester (oxidative) cyclase: acsF.
* 13(1)-Oxo-magnesium-protoporphyrin IX 13-monomethyl ester => Divinylprotochlorophyllide. 13(1)-Oxo-magnesium-protoporphyrin IX 13-monomethyl ester + NADPH + H+ + Oxygen <=> Divinylprotochlorophyllide + NADP+ + 2 H2O (R06267, EC 1.14.13.81). Catalysed by magnesium-protoporphyrin IX monomethyl ester (oxidative) cyclase: acsF.
* Chlorophyllide => Chlorophyll a. Chlorophyllide + Phytyl diphosphate <=> Chlorophyll a + Diphosphate (R06284, EC 2.5.1.62). Catalysed by chlorophyll/bacteriochlorophyll a synthase: chlG (MOC_2257).
* Chlorophyllide => 3-Vinylbacteriochlorophyllide a. Chlorophyllide + 2 Reduced ferredoxin + ATP + H2O + 2 H+ <=> 3-Vinylbacteriochlorophyllide a + 2 Oxidized ferredoxin + ADP + Orthophosphate (R09053, EC 1.3.7.15). Catalysed by 3,8-divinyl chlorophyllide a/chlorophyllide a reductase subunit X: MOC_3183; 3,8-divinyl chlorophyllide a/chlorophyllide a reductase subunit Y: bchY (MOC_3182); 3,8-divinyl chlorophyllide a/chlorophyllide a reductase subunit Z: bchZ (MOC_3181).
* 3-Vinylbacteriochlorophyllide a => 3-Hydroxyethylbacteriochlorophyllide a. 3-Vinylbacteriochlorophyllide a + H2O <=> 3-Hydroxyethylbacteriochlorophyllide a (R09054, EC 4.2.1.165). Catalysed by 3-vinyl bacteriochlorophyllide hydratase: bchF (MOC_2253).
* 3-Hydroxyethylbacteriochlorophyllide a => Bacteriochlorophyllide a. 3-Hydroxyethylbacteriochlorophyllide a + NAD+ <=> Bacteriochlorophyllide a + NADH + H+ (R09055, EC 1.1.1.396). Catalysed by bacteriochlorophyllide a dehydrogenase: bchC (MOC_3184).
* Bacteriochlorophyllide b => Geranylgeranyl bacteriochlorophyllide b. Bacteriochlorophyllide b + Geranylgeranyl diphosphate <=> Geranylgeranyl bacteriochlorophyllide b + Diphosphate (R11517, EC 2.5.1.133). Catalysed by chlorophyll/bacteriochlorophyll a synthase: chlG.
* Geranylgeranyl bacteriochlorophyllide b => Bacteriochlorophyll b. Geranylgeranyl bacteriochlorophyllide b + 3 NADPH + 3 H+ <=> Bacteriochlorophyll b + 3 NADP+ (R11518, EC 1.3.1.111). Catalysed by geranylgeranyl diphosphate/geranylgeranyl-bacteriochlorophyllide a reductase: bchP (MOC_2259).
* Bacteriochlorophyllide a => Geranylgeranyl bacteriochlorophyllide a. Geranylgeranyl diphosphate + Bacteriochlorophyllide a <=> Geranylgeranyl bacteriochlorophyllide a + Diphosphate (R11514, EC 2.5.1.133). Catalysed by chlorophyll/bacteriochlorophyll a synthase: chlG.
* Geranylgeranyl bacteriochlorophyllide a => Bacteriochlorophyll a. Bacteriochlorophyll a + 3 NADP+ <=> Geranylgeranyl bacteriochlorophyllide a + 3 NADPH + 3 H+ (R11226, EC 1.3.1.111). Catalysed by geranylgeranyl diphosphate/geranylgeranyl-bacteriochlorophyllide a reductase: bchP.
* Chlorophyllide => 3-Hydroxyethylchlorophyllide a. Chlorophyllide + H2O <=> 3-Hydroxyethylchlorophyllide a (R09059, EC 4.2.1.165). Catalysed by 3-vinyl bacteriochlorophyllide hydratase: bchF.
* 3-Hydroxyethylchlorophyllide a => 3-Hydroxyethylbacteriochlorophyllide a. 3-Hydroxyethylchlorophyllide a + 2 Reduced ferredoxin + ATP + H2O + 2 H+ <=> 3-Hydroxyethylbacteriochlorophyllide a + 2 Oxidized ferredoxin + ADP + Orthophosphate (R09060, EC 1.3.7.15). Catalysed by 3,8-divinyl chlorophyllide a/chlorophyllide a reductase subunit X: MOC_3183; 3,8-divinyl chlorophyllide a/chlorophyllide a reductase subunit Y: bchY; 3,8-divinyl chlorophyllide a/chlorophyllide a reductase subunit Z: bchZ.
* Chlorophyllide b => Chlorophyll b. Chlorophyllide b + Phytyl diphosphate <=> Chlorophyll b + Diphosphate (R09067, EC 2.5.1.62). Catalysed by chlorophyll/bacteriochlorophyll a synthase: chlG.
* Protochlorophyllide => Chlorophyllide. Chlorophyllide + Oxidized ferredoxin + 2 ADP + 2 Orthophosphate <=> Protochlorophyllide + Reduced ferredoxin + 2 ATP + 2 H2O (R06282, EC 1.3.7.7). Catalysed by light-independent protochlorophyllide reductase subunit L: bchL (MOC_2249); light-independent protochlorophyllide reductase subunit N: bchN (MOC_2252); light-independent protochlorophyllide reductase subunit B: bchB (MOC_2251).
* Divinyl chlorophyllide a => Chlorophyllide. Divinyl chlorophyllide a + NADPH + H+ <=> Chlorophyllide + NADP+ (R06272, EC 1.3.1.75). Catalysed by divinyl chlorophyllide a 8-vinyl-reductase: MOC_4712.
* Divinylprotochlorophyllide => Protochlorophyllide. Divinylprotochlorophyllide + NADPH + H+ <=> Protochlorophyllide + NADP+ (R06896, EC 1.3.1.75). Catalysed by divinyl chlorophyllide a 8-vinyl-reductase: MOC_4712.
* Fe2+ => Fe3+. Oxygen + 4 Fe2+ + 4 H+ <=> 4 Fe3+ + 2 H2O (R00078, EC 1.16.3.1). Catalysed by bacterioferritin: bfr (MOC_0115).
* Heme => Heme O. Heme + H2O + trans,trans-Farnesyl diphosphate <=> Heme O + Diphosphate (R07411, EC 2.5.1.141). Catalysed by heme o synthase: cyoE (MOC_0030).
* Heme O => Heme A. Heme O + H2O + 2 Acceptor <=> Heme A + 2 Reduced acceptor (R07412, EC 1.17.99.9). Catalysed by heme a synthase: MOC_3076.
* Heme => Biliverdin-IX-delta + Fe2+. Heme + 3 Reduced acceptor + 3 Oxygen <=> Biliverdin-IX-delta + CO + Fe2+ + 3 Acceptor + 3 H2O (R11816, EC 1.14.99.58). Catalysed by heme oxygenase (biliverdin-IX-beta and delta-forming): MOC_3468.
* Heme => Biliverdin-IX-beta + Fe2+. Heme + 3 Reduced acceptor + 3 Oxygen <=> Biliverdin-IX-beta + CO + Fe2+ + 3 Acceptor + 3 H2O (R11817, EC 1.14.99.58). Catalysed by heme oxygenase (biliverdin-IX-beta and delta-forming): MOC_3468.
* Cob(I)alamin => Cobamide coenzyme. ATP + Cob(I)alamin <=> Triphosphate + Cobamide coenzyme (R01492, EC 2.5.1.17). Catalysed by cob(I)alamin adenosyltransferase: MOC_3328; cob(I)alamin adenosyltransferase: cobO.
* Cobinamide => Adenosyl cobinamide. ATP + Cobinamide <=> Triphosphate + Adenosyl cobinamide (R07268, EC 2.5.1.17). Catalysed by cob(I)alamin adenosyltransferase: MOC_3328; cob(I)alamin adenosyltransferase: cobO.
